MapMan bin: Protein modification > lipidation > glycophosphatidylinositol (GPI) anchor addition > GPI pre-assembly > phosphoethanolamine transferase-I (PIG-N)
Species: Populus trichocarpa
Database: MapMan bin assignment (PLAZA 5.0)
Identifier: 18.3.4.1.6
Parent bin: Protein modification > lipidation > glycophosphatidylinositol (GPI) anchor addition > GPI pre-assembly

Genes assigned to this bin (1):
- LOC7487844 (GPI ethanolamine phosphate transferase 1)
